A KEGG organism pathway
Organism: Elaeis guineensis (African oil palm) (Eukaryotes > Plants > Monocots > Palm family)
Genes are placed on KEGG's reference pathway by orthology. The organism may not use every step.

Interactions and regulation (reference wiring, genes placed by orthology)
  105033628 [TRPO3]/105051001 [TRPO3] binds 105049964 [CPSF6_7] group (105049964 [CPSF6_7], 105049965 [CPSF6_7], 105049966 [CPSF6_7], 105051301 [CPSF6_7], 105061059 [CPSF6_7]).
  105049964 [CPSF6_7] group binds 105033628 [TRPO3]/105051001 [TRPO3].
  105040203 [RAN] group (105040203 [RAN], 105043032 [RAN], 105043116 [RAN], 105047773 [RAN]) binds 105034729 [XPO1]/105051419 [XPO1]/105052628 [XPO1].

Genes
  105056301: uncharacterized protein [K22544; EC 3.1.5.-]
  105044138: peptidyl-prolyl cis-trans isomerase Pin1 [K09578; EC 5.2.1.8]
  105054412: peptidyl-prolyl cis-trans isomerase Pin1 [K09578; EC 5.2.1.8]
  105035088: chromatin structure-remodeling complex protein BSH isoform X1 [K11648]
  105049964: uncharacterized protein [K14398]
  105049965: uncharacterized protein [K14398]
  105049966: uncharacterized protein [K14398]
  105051301: uncharacterized protein [K14398]
  105061059: uncharacterized protein [K14398]
  105033628: LOW QUALITY PROTEIN: transportin MOS14 [K15436]
  105051001: uncharacterized protein isoform X2 [K15436]
  105033084: probable histone acetyltransferase HAC-like 3 [K04498; EC 2.3.1.48]
  105033609: LOW QUALITY PROTEIN: histone acetyltransferase HAC1 [K04498; EC 2.3.1.48]
  105050908: probable histone acetyltransferase HAC-like 1 isoform X1 [K04498; EC 2.3.1.48]
  105050912: probable histone acetyltransferase HAC-like 1 isoform X1 [K04498; EC 2.3.1.48]
  105054475: histone acetyltransferase HAC1 isoform X1 [K04498; EC 2.3.1.48]
  105058701: LOW QUALITY PROTEIN: histone acetyltransferase HAC1 [K04498; EC 2.3.1.48]
  105053422: histone acetyltransferase GCN5 isoform X1 [K06062; EC 2.3.1.48]
  105035855: cyclin-T1-3 isoform X1 [K15188]
  105041638: cyclin-T1-3 isoform X1 [K15188]
  105052737: cyclin-T1-3 isoform X1 [K15188]
  105056238: uncharacterized protein isoform X2 [K15188]
  105056875: cyclin-T1-3 [K15188]
  105060093: cyclin-T1-3 [K15188]
  105060939: cyclin-T1-3 isoform X1 [K15188]
  105041620: transcription elongation factor SPT4 homolog 2 [K15171]
  105039105: putative transcription elongation factor SPT5 homolog 1 [K15172]
  105050078: putative transcription elongation factor SPT5 homolog 1 [K15172]
  105034729: protein EXPORTIN 1A [K14290]
  105051419: protein EXPORTIN 1A isoform X1 [K14290]
  105052628: protein EXPORTIN 1A [K14290]
  105040203: GTP-binding nuclear protein Ran1B [K07936]
  105043032: GTP-binding nuclear protein Ran1B [K07936]
  105043116: GTP-binding nuclear protein Ran1B [K07936]
  105047773: GTP-binding nuclear protein Ran1B [K07936]
  105040905: protein ELC-like [K12183]
  105042225: protein ELC [K12183]
  105042755: protein ELC-like [K12183]
  105047319: protein ELC-like [K12183]
  105048351: protein ELC-like [K12183]
  105051878: vacuolar protein sorting-associated protein 20 homolog 1 [K12195]
  105058801: vacuolar protein sorting-associated protein 20 homolog 1 [K12195]
  105043732: vacuolar protein sorting-associated protein 32 homolog 1 isoform X2 [K12194]
  105046050: vacuolar protein sorting-associated protein 32 homolog 2 [K12194]
  105050628: vacuolar protein sorting-associated protein 32 homolog 2 [K12194]
  105052346: vacuolar protein sorting-associated protein 32 homolog 1 isoform X1 [K12194]
  105060508: vacuolar protein sorting-associated protein 32 homolog 2 [K12194]
  105060764: vacuolar protein sorting-associated protein 32 homolog 2 [K12194]
  105042823: vacuolar-sorting protein BRO1 [K12200]
  105041283: protein SUPPRESSOR OF K(+) TRANSPORT GROWTH DEFECT 1 [K12196]
  105048751: protein SUPPRESSOR OF K(+) TRANSPORT GROWTH DEFECT 1 [K12196]

This pathway is Viral life cycle - HIV-1 - Elaeis guineensis (African oil palm).
KEGG pathway egu03250
Class: Genetic Information Processing > Information processing in viruses
